FAD biosynthesis in Deinococcus phoenicis

Class: Cofactor biosynthesis. Proteins placed by automatic annotation (unreviewed entries).

Sub-pathway: FAD from FMN
Step 1 of 1: FAD synthase (EC 2.7.7.2); riboflavin kinase (EC 2.7.1.26). Genes: DEIPH_ctg030orf0002 (A0A016QPP9)
  FMN + ATP + H(+) = FAD + diphosphate [RHEA:17237]
  riboflavin + ATP = FMN + ADP + H(+) [RHEA:14357]
